A KEGG organism pathway
Organism: Micromys minutus (European harvest mouse)
Projected from a reference pathway through KEGG orthologs, so not all of it need apply to this organism.
Only part of this genome's gene assignments is listed here.

Reactions:
Deamino-NAD+ => NAD+. ATP + Deamino-NAD+ + L-Glutamine + H2O <=> AMP + Diphosphate + NAD+ + L-Glutamate (R00257, EC 6.3.5.1). Catalysed by NAD+ synthase (glutamine-hydrolysing): NADSYN1 (308416474).
Nicotinate D-ribonucleotide => Nicotinate D-ribonucleoside. Nicotinate D-ribonucleotide + H2O <=> Nicotinate D-ribonucleoside + Orthophosphate (R03346, EC 3.1.3.5). Catalysed by 5'-nucleotidase: NT5C2 (308416468), NT5C (308425042), NT5M (308426725), NT5C1B (308437566).
Deamino-NAD+ => Nicotinate D-ribonucleotide. Deamino-NAD+ + H2O <=> AMP + Nicotinate D-ribonucleotide (R03004, EC 3.6.1.22, 3.6.1.9). Catalysed by ectonucleotide pyrophosphatase/phosphodiesterase family member 1/3: ENPP1 (308430044), ENPP3 (308430372); NAD+ diphosphatase: NUDT13 (308427967), NUDT12 (308433288).
1-Methylnicotinamide => N1-Methyl-4-pyridone-5-carboxamide. 1-Methylnicotinamide + Oxygen + H2O <=> N1-Methyl-4-pyridone-5-carboxamide + Hydrogen peroxide + H+ (R04085, EC 1.2.3.1). Catalysed by aldehyde oxidase: AOX1 (308433108), LOC308433109 (308433109), LOC308433111 (308433111), LOC308433113 (308433113).
1-Methylnicotinamide => N1-Methyl-2-pyridone-5-carboxamide. 1-Methylnicotinamide + Oxygen + H2O <=> N1-Methyl-2-pyridone-5-carboxamide + Hydrogen peroxide + H+ (R08408, EC 1.2.3.1). Catalysed by aldehyde oxidase: AOX1, LOC308433109, LOC308433111, LOC308433113.
NAD+ => Nicotinamide D-ribonucleotide. NAD+ + H2O <=> AMP + Nicotinamide D-ribonucleotide (R00103, EC 3.6.1.22, 3.6.1.9). Catalysed by ectonucleotide pyrophosphatase/phosphodiesterase family member 1/3: ENPP1, ENPP3; NAD+ diphosphatase: NUDT13, NUDT12.
NAD+ => Nicotinamide. NAD+ + Histone N6-acetyl-L-lysine + H2O <=> Nicotinamide + Histone-L-lysine + O-Acetyl-ADP-ribose + H+ (R10633, EC 2.3.1.286). Catalysed by NAD-dependent protein deacetylase sirtuin 3: SIRT3 (308416318); NAD-dependent protein deacetylase sirtuin 5: SIRT5 (308413475).
NAD+ => Nicotinamide. NAD+ + Protein N6-acetyl-L-lysine + H2O <=> Nicotinamide + Protein lysine + O-Acetyl-ADP-ribose + H+ (R10634, EC 2.3.1.286). Catalysed by NAD-dependent protein deacetylase sirtuin 3: SIRT3; NAD-dependent protein deacetylase sirtuin 5: SIRT5.
NAD+ <=> NADP+. NADPH + NAD+ + H+ <=> NADP+ + NADH + H+ (R13176, EC 7.1.1.1). Catalysed by proton-translocating NAD(P)+ transhydrogenase: NNT (308433462).
Nicotinamide D-ribonucleotide => Nicotinamide-beta-riboside. Nicotinamide D-ribonucleotide + H2O <=> Nicotinamide-beta-riboside + Orthophosphate (R02323, EC 3.1.3.5). Catalysed by 5'-nucleotidase: NT5C2, NT5C, NT5M, NT5C1B.

The pathway described above: Nicotinate and nicotinamide metabolism - Micromys minutus (European harvest mouse)
KEGG pathway mmiu00760
Class: Metabolism > Metabolism of cofactors and vitamins
